One subsystem of EMBL GEMs Spiroplasma eriocheiris DSM 21848, a genome-scale metabolic model of Spiroplasma eriocheiris DSM 21848: 5 reactions and 4 genes.
The model file names no subsystems; reactions are grouped by the subsystem or pathway that their identifiers have in BiGG, VMH, KEGG or MetaCyc, so a group may be only a fragment of its pathway.

1. Calcium transport via ABC system, EC 3.6.3.8
   ATP [cytosol] + H2O [cytosol] + Calcium [extracellular space] → ADP [cytosol] + Calcium [cytosol] + H+ [cytosol] + Phosphate [cytosol]
   Genes: WP_047791935.1

2. Cytochrome oxidase bd (menaquinol-8: 2 protons) (periplasm)
   2 H+ [cytosol] + Menaquinol 8 [cytosol] + 0.5 O2 [cytosol] → H2O [cytosol] + Menaquinone 8 [cytosol] + 2 H+ [periplasm]

3. Cytochrome oxidase bo3 (ubiquinol-8: 4 protons) (periplasm)
   4 H+ [cytosol] + 0.5 O2 [cytosol] + Ubiquinol-8 [cytosol] → H2O [cytosol] + Ubiquinone-8 [cytosol] + 4 H+ [periplasm]

4. Succinate dehyrdogenase
   FADH2 + Ubiquinone-8 → FAD + Ubiquinol-8  (cytosol)

5. Thioredoxin reductase (NADPH), EC 1.8.1.9
   H+ + NADPH + Oxidized thioredoxin → NADP+ + Reduced thioredoxin  (cytosol)
   Genes: WP_047791054.1 or WP_047791678.1 or WP_047791807.1

Genes: WP_047791935.1, WP_047791054.1, WP_047791678.1, WP_047791807.1

Subsystem: Oxidative Phosphorylation